EMBL GEMs Streptomyces albidoflavus NRRL B 1271: Polyprenyl Metabolism
Organism: Streptomyces albidoflavus NRRL B 1271
4 reactions and 2 genes.
The model file names no subsystems; reactions are grouped by the subsystem or pathway that their identifiers have in BiGG, VMH, KEGG or MetaCyc, so a group may be only a fragment of its pathway.

- Farnesyl diphosphate + 7 Isopentenyl diphosphate => 7 Diphosphate + (E,E,E,E,E,E,E,Z,Z) Decaprenyl diphosphate in the cytosol. DCPDPS, no gene assigned.
- Isopentenyl diphosphate + (E,E,E,E,E,E,E,Z,Z) Decaprenyl diphosphate => Diphosphate + Undecaprenyl diphosphate in the cytosol. UDPDPS2, encoded by OG330_RS23165.
- Farnesyl diphosphate + 7 Isopentenyl diphosphate => 7 Diphosphate + All trans Decaprenyl diphosphate in the cytosol. Decaprenyl synthase (EC 2.5.1.91), no gene assigned.
- Isopentenyl diphosphate + All trans Decaprenyl diphosphate => Diphosphate + Undecaprenyl diphosphate in the cytosol. Undecaprenyl-diphosphate synthase, encoded by OG330_RS23165 or WP_078842845.1.

Genes: OG330_RS23165, WP_078842845.1